A KEGG organism pathway
Organism: Halothiobacillus neapolitanus (Prokaryotes > Bacteria > other Gammaproteobacteria > Halothiobacillus)
Derived from the reference map by orthology, which does not show that the pathway is active here.

## Reactions
- 1D-myo-Inositol 3-phosphate => myo-Inositol. 1D-myo-Inositol 3-phosphate + H2O <=> myo-Inositol + Orthophosphate (R01187, EC 3.1.3.25). Catalysed by myo-inositol-1(or 4)-monophosphatase: Hneap_2186, Hneap_0197.
- Inositol 1-phosphate => myo-Inositol. Inositol 1-phosphate + H2O <=> myo-Inositol + Orthophosphate (R01185, EC 3.1.3.25). Catalysed by myo-inositol-1(or 4)-monophosphatase: Hneap_2186, Hneap_0197.
- 3-Oxopropanoate => Acetyl-CoA. 3-Oxopropanoate + CoA + NAD+ <=> Acetyl-CoA + CO2 + NADH + H+ (R00705, EC 1.2.1.18, 1.2.1.27). Catalysed by malonate-semialdehyde dehydrogenase (acetylating) / methylmalonate-semialdehyde dehydrogenase: Hneap_2368.
- 3-Oxopropanoate => Acetyl-CoA. 3-Oxopropanoate + CoA + NADP+ <=> Acetyl-CoA + CO2 + NADPH + H+ (R00706, EC 1.2.1.18). Catalysed by malonate-semialdehyde dehydrogenase (acetylating) / methylmalonate-semialdehyde dehydrogenase: Hneap_2368.
- Glycerone phosphate => D-Glyceraldehyde 3-phosphate. D-Glyceraldehyde 3-phosphate <=> Glycerone phosphate (R01015, EC 5.3.1.1). Catalysed by triosephosphate isomerase (TIM): Hneap_1966.
- myo-Inositol 4-phosphate => myo-Inositol. myo-Inositol 4-phosphate + H2O <=> myo-Inositol + Orthophosphate (R01186, EC 3.1.3.25). Catalysed by myo-inositol-1(or 4)-monophosphatase: Hneap_2186, Hneap_0197.

The pathway described above: Inositol phosphate metabolism - Halothiobacillus neapolitanus
KEGG pathway hna00562
Class: Metabolism > Carbohydrate metabolism
